A KEGG organism pathway
Organism: Anser cygnoides (swan goose) (Eukaryotes > Animals > Birds > Anseriformes)
Derived from the reference map by orthology, which does not show that the pathway is active here.

[Interactions and regulation (reference wiring, genes placed by orthology)]
VEGFA activates KDR.
KDR activates SH2D2A, PLCG1/PLCG2/106042207 [PLCG1], SHC2, PTK2, PXN, PIK3CA group (PIK3CA, PIK3CB, PIK3CD, PIK3R3, PIK3R1, PIK3R2) and SRC.
PLCG1/PLCG2/106042207 [PLCG1] activates PPP3CB group (PPP3CB, PPP3CA, PPP3CC, PPP3R1), PLA2G4A group (PLA2G4A, PLA2G4F, PLA2G4C, 106040722 [PLA2G4], 106042968 [PLA2G4], 106042978 [PLA2G4], 106042985 [PLA2G4], 106043041 [PLA2G4]) and NOS3 via Calcium cation.
PLCG1/PLCG2/106042207 [PLCG1] activates PRKCA group (PRKCA, PRKCB, 136788601 [PRKCG], 136789396 [PRKCG]) via Diacylglycerol.
PLCG1/PLCG2/106042207 [PLCG1] binds SH2D2A.
PRKCA group activates RAF1.
PRKCA group activates SPHK1 by phosphorylation.
SPHK1 acts indirectly on HRAS/KRAS/NRAS.
HRAS/KRAS/NRAS activates RAF1.
RAF1 activates MAP2K1/MAP2K2 by phosphorylation.
MAP2K1/MAP2K2 activates MAPK1 by phosphorylation.
MAPK1 activates PLA2G4A group.
PPP3CB group activates NFATC2 by dephosphorylation.
NFATC2 induces expression of PTGS2.
SRC activates PIK3CA group.
PIK3CA group activates RAC1/RAC2/RAC3 and AKT1/AKT3/AKT2 via Phosphatidylinositol-3,4,5-trisphosphate.
AKT1/AKT3/AKT2 activates NOS3 by phosphorylation.
AKT1/AKT3/AKT2 inhibits CASP9 by phosphorylation.
MAPK12 group (MAPK12, MAPK11, MAPK14, MAPK13) activates MAPKAPK2/MAPKAPK3 by phosphorylation.
MAPKAPK2/MAPKAPK3 activates HSPB1 by phosphorylation.

[Genes]
PIK3CA (106032026): phosphatidylinositol 4,5-bisphosphate 3-kinase catalytic subunit alpha isoform [K00922; EC 2.7.1.153]
PIK3CB (106040311): phosphatidylinositol 4,5-bisphosphate 3-kinase catalytic subunit beta isoform [K00922; EC 2.7.1.153]
PIK3CD (106044285): phosphatidylinositol 4,5-bisphosphate 3-kinase catalytic subunit delta isoform isoform X2 [K00922; EC 2.7.1.153]
106042207: 1-phosphatidylinositol 4,5-bisphosphate phosphodiesterase gamma-1-like [K01116; EC 3.1.4.11]
PLCG1 (106043486): 1-phosphatidylinositol 4,5-bisphosphate phosphodiesterase gamma-1 isoform X3 [K01116; EC 3.1.4.11]
PIK3R3 (106033049): phosphatidylinositol 3-kinase regulatory subunit gamma isoform X3 [K02649]
PIK3R1 (106042106): phosphatidylinositol 3-kinase regulatory subunit alpha isoform X3 [K02649]
PIK3R2 (106045000): phosphatidylinositol 3-kinase regulatory subunit beta isoform X2 [K02649]
PRKCA (106034675): protein kinase C alpha type isoform X3 [K02677; EC 2.7.11.13]
HRAS (106031749): GTPase HRas [K02833]
PPP3CB (106033242): serine\/threonine-protein phosphatase 2B catalytic subunit beta isoform isoform X2 [K04348; EC 3.1.3.16]
PPP3CA (106048115): protein phosphatase 3 catalytic subunit alpha isoform X1 [K04348; EC 3.1.3.16]
PPP3CC (106049204): serine\/threonine-protein phosphatase 2B catalytic subunit gamma isoform isoform X1 [K04348; EC 3.1.3.16]
RAF1 (106040056): RAF proto-oncogene serine/threonine-protein kinase isoform X4 [K04366; EC 2.7.11.1]
MAP2K1 (106043651): dual specificity mitogen-activated protein kinase kinase 1 isoform X2 [K04368; EC 2.7.12.2]
MAP2K2 (106044951): dual specificity mitogen-activated protein kinase kinase 2 [K04369; EC 2.7.12.2]
MAPK1 (106031260): mitogen-activated protein kinase 1 [K04371; EC 2.7.11.24]
RAC1 (106033506): Ras-related C3 botulinum toxin substrate 1 [K04392]
CASP9 (106040238): caspase-9 isoform X1 [K04399; EC 3.4.22.62]
MAPK12 (106040461): mitogen-activated protein kinase 12 isoform X2 [K04441; EC 2.7.11.24]
MAPK11 (106040490): mitogen-activated protein kinase 11 isoform X1 [K04441; EC 2.7.11.24]
MAPK14 (106046149): mitogen-activated protein kinase 14 isoform X1 [K04441; EC 2.7.11.24]
MAPK13 (106046150): mitogen-activated protein kinase 13 isoform X1 [K04441; EC 2.7.11.24]
MAPKAPK2 (106041349): LOW QUALITY PROTEIN: MAP kinase-activated protein kinase 2 [K04443; EC 2.7.11.1]
MAPKAPK3 (106042816): MAP kinase-activated protein kinase 3 [K04444; EC 2.7.11.1]
HSPB1 (106041405): heat shock protein beta-1 [K04455]
AKT1 (106037213): RAC-alpha serine/threonine-protein kinase [K04456; EC 2.7.11.1]
AKT3 (106049522): RAC-gamma serine/threonine-protein kinase isoform X1 [K04456; EC 2.7.11.1]
AKT2 (106049631): RAC-beta serine/threonine-protein kinase [K04456; EC 2.7.11.1]
SPHK1 (106034629): sphingosine kinase 1 [K04718; EC 2.7.1.91]
KDR (106030825): vascular endothelial growth factor receptor 2 [K05098; EC 2.7.10.1]
VEGFA (106048193): vascular endothelial growth factor A isoform X1 [K05448]
SRC (106040941): proto-oncogene tyrosine-protein kinase Src isoform X1 [K05704; EC 2.7.10.2]
PTK2 (106043708): focal adhesion kinase 1 isoform X1 [K05725; EC 2.7.10.2]
PXN (106031356): paxillin [K05760]
PLCG2 (106044837): 1-phosphatidylinositol 4,5-bisphosphate phosphodiesterase gamma-2 [K05859; EC 3.1.4.11]
PPP3R1 (106044692): calcineurin subunit B type 1 isoform X3 [K06268]
KRAS (106038277): GTPase KRas isoform X1 [K07827]
NRAS (106041320): GTPase NRas [K07828]
RAC2 (106035903): Ras-related C3 botulinum toxin substrate 2 [K07860]
RAC3 (106046763): Ras-related C3 botulinum toxin substrate 3 [K07861]
SH2D2A (125180236): SH2 domain-containing protein 2A [K08273]
PTGS2 (106034056): prostaglandin G/H synthase 2 [K11987; EC 1.14.99.1]
NOS3 (125180896): LOW QUALITY PROTEIN: nitric oxide synthase 3 [K13242; EC 1.14.13.39]
PLA2G4A (106034055): cytosolic phospholipase A2 isoform X1 [K16342; EC 3.1.1.4]
106040722: cytosolic phospholipase A2 epsilon-like isoform X1 [K16342; EC 3.1.1.4]
PLA2G4F (106042951): cytosolic phospholipase A2 zeta isoform X1 [K16342; EC 3.1.1.4]
106042968: cytosolic phospholipase A2 epsilon-like isoform X1 [K16342; EC 3.1.1.4]
106042978: cytosolic phospholipase A2 epsilon-like [K16342; EC 3.1.1.4]
106042985: cytosolic phospholipase A2 epsilon-like isoform X1 [K16342; EC 3.1.1.4]
106043041: cytosolic phospholipase A2 beta isoform X1 [K16342; EC 3.1.1.4]
PLA2G4C (106045964): cytosolic phospholipase A2 gamma isoform X1 [K16342; EC 3.1.1.4]
NFATC2 (106041529): nuclear factor of activated T-cells, cytoplasmic 2 [K17332]
SHC2 (106049094): SHC-transforming protein 2 [K17447]
PRKCB (106046027): protein kinase C beta type isoform X1 [K19662; EC 2.7.11.13]
136788601: LOW QUALITY PROTEIN: protein kinase C gamma type-like [K19663; EC 2.7.11.13]
136789396: LOW QUALITY PROTEIN: protein kinase C gamma type-like [K19663; EC 2.7.11.13]

This pathway is VEGF signaling pathway - Anser cygnoides (swan goose).
KEGG pathway acyg04370
Class: Environmental Information Processing > Signal transduction

There is now much evidence that VEGFR-2 is the major mediator of VEGF-driven responses in endothelial cells and it is considered to be a crucial signal transducer in both physiologic and pathologic angiogenesis. The binding of VEGF to VEGFR-2 leads to a cascade of different signaling pathways, resulting in the up-regulation of genes involved in mediating the proliferation and migration of endothelial cells and promoting their survival and vascular permeability. For example, the binding of VEGF to VEGFR-2 leads to dimerization of the receptor, followed by intracellular activation of the PLCgamma;PKC-Raf kinase-MEK-mitogen-activated protein kinase (MAPK) pathway and subsequent initiation of DNA synthesis and cell growth, whereas activation of the phosphatidylinositol 3' -kinase (PI3K)-Akt pathway leads to increased endothelial-cell survival. Activation of PI3K, FAK, and p38 MAPK is implicated in cell migration signaling.
